Purine biosynthesis in Aceticella autotrophica 3443-3Ac

Genome GCF_017357865.1 (Clostridia); 14 of 20 orthologous groups present.

- PurF, Glutamine phosphoribosylpyrophosphate amidotransferase (COG0034; EC 2.4.2.14): ACETAC_RS08800 (WP_284679632.1, 462 aa)
- PurD, Phosphoribosylamine-glycine ligase (COG0151; EC 6.3.4.13): ACETAC_RS08780 (WP_284679628.1, 416 aa)
- PurN, Folate-dependent phosphoribosylglycinamide formyltransferase (COG0299; EC 2.1.2.2): ACETAC_RS08790 (WP_284679630.1, 205 aa)
- PurL1, Phosphoribosylformylglycinamidine (FGAM) synthase, synthetase domain (COG0046; EC 6.3.5.3): ACETAC_RS07775 (WP_284679453.1, 1256 aa)
- PurL2, Phosphoribosylformylglycinamidine (FGAM) synthase, glutamine amidotransferase domain (COG0047; EC 6.3.5.3): ACETAC_RS07775 (WP_284679453.1, 1256 aa)
- PurM, Phosphoribosylaminoimidazole (AIR) synthetase (COG0150; EC 6.3.3.1): ACETAC_RS08795 (WP_284679631.1, 336 aa)
- PurE, Phosphoribosylcarboxyaminoimidazole (NCAIR) mutase (COG0041; EC 5.4.99.18): ACETAC_RS08810 (WP_284679634.1, 156 aa)
- PurC, Phosphoribosylaminoimidazole-succinocarboxamide (SAICAR) synthase (COG0152; EC 6.3.2.6): ACETAC_RS08805 (WP_284679633.1, 234 aa)
- PurB, Adenylosuccinate lyase (COG0015; EC 4.3.2.2): ACETAC_RS05500 (WP_284679052.1, 474 aa)
- PurH, Phosphoribosylaminoimidazolecarboxamide formyltransferase (AICAR transformylase) (COG0138; EC 2.1.2.3): ACETAC_RS08785 (WP_284679629.1, 508 aa)
- PurA, Adenylosuccinate synthase (COG0104; EC 6.3.4.4): ACETAC_RS10600 (WP_284679935.1, 426 aa)
- GuaB, IMP dehydrogenase/GMP reductase (COG0516; EC 1.1.1.205): ACETAC_RS08825 (WP_284679637.1, 484 aa)
- GuaA1, GMP synthase, glutamine amidotransferase domain (COG0518; EC 6.3.5.2): ACETAC_RS08820 (WP_284679636.1, 512 aa)
- GuaA2, GMP synthase, PP-ATPase domain/subunit (COG0519; EC 6.3.5.2): ACETAC_RS08820 (WP_284679636.1, 512 aa)
Not found in this genome: PurT (COG0027), PurU (COG0788), PurS (COG1828), PurK (COG0026), PurP (COG1759), PurO (COG3363)
